Organism: Punica granatum
Source: MapMan bin assignment (PLAZA 5.0)

Genes assigned to this bin (1):
- PGR142G4063

MapMan bin: Coenzyme metabolism > FMN/FAD biosynthesis > FAD pyrophosphatase
Identifier: 7.10.12
Parent bin: Coenzyme metabolism > FMN/FAD biosynthesis
